Pathway: Styrene degradation - Chryseobacterium balustinum
KEGG pathway cbp00643
Organism: Chryseobacterium balustinum (Prokaryotes > Bacteria > Bacteroidota > Chryseobacterium)
The steps and any description are KEGG's general ones. This genome's genes are matched to them by orthology.
Only part of this genome's gene assignments is listed here.
Class: Metabolism > Xenobiotics biodegradation and metabolism

Reactions
Homogentisate => 4-Maleylacetoacetate. Homogentisate + Oxygen <=> 4-Maleylacetoacetate (R02519, EC 1.13.11.5). Catalysed by homogentisate 1,2-dioxygenase: EB354_01720.
4-Fumarylacetoacetate => Fumarate + Acetoacetate. Acetoacetate + Fumarate <=> 4-Fumarylacetoacetate + H2O (R01364, EC 3.7.1.2). Catalysed by fumarylacetoacetase: fahA (EB354_01695).
